UMP biosynthesis via salvage pathway in Succinivibrio dextrinosolvens

Class: Pyrimidine metabolism. Proteins placed by automatic annotation (unreviewed entries).

Sub-pathway: UMP from uracil
Step 1 of 1: uracil phosphoribosyltransferase (EC 2.4.2.9). Genes: upp (SAMN04487865_107317, A0A662ZE34)
  UMP + diphosphate = 5-phospho-alpha-D-ribose 1-diphosphate + uracil [RHEA:13017]

Sub-pathway: UMP from uridine
Step 1 of 1: uridine/cytidine kinase (EC 2.7.1.48). Genes: SAMN04487865_100642 (A0A662Z7A9)
  cytidine + ATP = CMP + ADP + H(+) [RHEA:24674]
  uridine + ATP = UMP + ADP + H(+) [RHEA:16825]
